Organism: Mandrillus leucophaeus. Proteins placed by automatic annotation (unreviewed entries).

Sub-pathway: AMP from adenosine
Step 1 of 1: adenosine kinase (EC 2.7.1.20). Genes: ENSMLEG00000043553.1 (A0A2K6AG35)
  adenosine + ATP = AMP + ADP + H(+) [RHEA:20824]

Pathway: AMP biosynthesis via salvage pathway (purine metabolism) in Mandrillus leucophaeus.
